Organism: Fictibacillus aquaticus. Proteins placed by automatic annotation (unreviewed entries).

Sub-pathway: S-adenosyl-L-methionine from L-methionine
Step 1 of 1: methionine adenosyltransferase (EC 2.5.1.6). Genes: metK (CGZ90_10405, A0A235FAH1)
  L-methionine + ATP + H2O = S-adenosyl-L-methionine + phosphate + diphosphate [RHEA:21080]

Pathway: S-adenosyl-L-methionine biosynthesis (amino-acid biosynthesis) in Fictibacillus aquaticus.
